# Pinene, camphor and geraniol degradation - Brucella pseudintermedia
KEGG pathway bpsn00907
Organism: Brucella pseudintermedia (Prokaryotes > Bacteria > Alphaproteobacteria > Brucella)
Projected from a reference pathway through KEGG orthologs, so not all of it need apply to this organism.
Class: Metabolism > Metabolism of terpenoids and polyketides

[Reactions]
- 3-Hydroxy-3-(4-methylpent-3-en-1-yl)glutaryl-CoA => 7-Methyl-3-oxo-6-octenoyl-CoA. 3-Hydroxy-3-(4-methylpent-3-en-1-yl)glutaryl-CoA <=> 7-Methyl-3-oxo-6-octenoyl-CoA + Acetate (R08090, EC 4.1.3.4). Catalysed by hydroxymethylglutaryl-CoA lyase: NIK97_09570.
- (2E)-5-Methylhexa-2,4-dienoyl-CoA => 3-Hydroxy-5-methylhex-4-enoyl-CoA. (2E)-5-Methylhexa-2,4-dienoyl-CoA + H2O <=> 3-Hydroxy-5-methylhex-4-enoyl-CoA (R08093, EC 4.2.1.17). Catalysed by enoyl-CoA hydratase: NIK97_09375; 3-hydroxyacyl-CoA dehydrogenase / enoyl-CoA hydratase / 3-hydroxybutyryl-CoA epimerase: NIK97_19205.
- 3-Hydroxy-5-methylhex-4-enoyl-CoA => 5-Methyl-3-oxo-4-hexenoyl-CoA. 3-Hydroxy-5-methylhex-4-enoyl-CoA + NAD+ <=> 5-Methyl-3-oxo-4-hexenoyl-CoA + NADH + H+ (R08094, EC 1.1.1.35). Catalysed by 3-hydroxyacyl-CoA dehydrogenase / enoyl-CoA hydratase / 3-hydroxybutyryl-CoA epimerase: NIK97_19205.
- cis-2-Methyl-5-isopropylhexa-2,5-dienoyl-CoA => 3-Hydroxy-2,6-dimethyl-5-methylene-heptanoyl-CoA. cis-2-Methyl-5-isopropylhexa-2,5-dienoyl-CoA + H2O <=> 3-Hydroxy-2,6-dimethyl-5-methylene-heptanoyl-CoA (R06411, EC 4.2.1.17). Catalysed by enoyl-CoA hydratase: NIK97_09375; 3-hydroxyacyl-CoA dehydrogenase / enoyl-CoA hydratase / 3-hydroxybutyryl-CoA epimerase: NIK97_19205.
- trans-2-Methyl-5-isopropylhexa-2,5-dienoyl-CoA => 3-Hydroxy-2,6-dimethyl-5-methylene-heptanoyl-CoA. trans-2-Methyl-5-isopropylhexa-2,5-dienoyl-CoA + H2O <=> 3-Hydroxy-2,6-dimethyl-5-methylene-heptanoyl-CoA (R06412, EC 4.2.1.17). Catalysed by enoyl-CoA hydratase: NIK97_09375; 3-hydroxyacyl-CoA dehydrogenase / enoyl-CoA hydratase / 3-hydroxybutyryl-CoA epimerase: NIK97_19205.
